Pathway: Starch and sucrose metabolism - Alistipes finegoldii
KEGG pathway afd00500
Organism: Alistipes finegoldii (Prokaryotes > Bacteria > Bacteroidota > Alistipes)
The steps and any description are KEGG's general ones. This genome's genes are matched to them by orthology.
Class: Metabolism > Carbohydrate metabolism

[Glycogen degradation, glycogen => glucose-6P (module M00855, complete in this genome)]
(1) Starch => D-Glucose 1-phosphate. Starch + Orthophosphate <=> Amylose + D-Glucose 1-phosphate (R02111, EC 2.4.1.1). Catalysed by 4-alpha-glucanotransferase: Alfi_1942, Alfi_2354; pullulanase: Alfi_1778; glycogen phosphorylase/synthase: Alfi_1237.
(2) D-Glucose 1-phosphate <=> D-Glucose 6-phosphate (R08639, EC 5.4.2.2). Catalysed by phosphoglucomutase: Alfi_3304.

[Glycogen biosynthesis, glucose-1P => glycogen/starch (module M00854, partly present)]
(1) D-Glucose 1-phosphate => UDP-glucose. Reaction R00289. No gene is listed for this step.
(2) UDP-glucose => Amylose. UDP-glucose + Amylose <=> UDP + Amylose (R00292, EC 2.4.1.11). Catalysed by glycogen phosphorylase/synthase: Alfi_1237.
(3) From the substrate of step 1: D-Glucose 1-phosphate => ADP-glucose. Reaction R00948. No gene is listed for this step.
(4) ADP-glucose => Amylose. ADP-glucose + Amylose <=> ADP + Amylose (R02421, EC 2.4.1.21). Catalysed by starch synthase: Alfi_1648.
(5) Amylose <=> Starch (R02110, EC 2.4.1.18). Catalysed by 1,4-alpha-glucan branching enzyme: Alfi_0028.

[Further reactions]
- D-Glucose => D-Glucose 6-phosphate. ATP + D-Glucose <=> ADP + D-Glucose 6-phosphate (R00299, EC 2.7.1.2). Catalysed by glucokinase: Alfi_1268, Alfi_2566, Alfi_2667.
- alpha,alpha-Trehalose => D-Glucose. alpha,alpha-Trehalose + H2O <=> 2 D-Glucose (R00010, EC 3.2.1.28). Catalysed by alpha,alpha-trehalase: Alfi_1669.
- D-Glucose 6-phosphate <=> D-Fructose 6-phosphate (R00771, EC 5.3.1.9). Catalysed by glucose-6-phosphate isomerase: Alfi_1977.
- Cellobiose => D-Glucose. Cellobiose + H2O <=> 2 D-Glucose (R00306, EC 3.2.1.21). Catalysed by beta-glucosidase: Alfi_0076, Alfi_1072, Alfi_1075, Alfi_1076, Alfi_1590, Alfi_1610, Alfi_2660.
- Cellulose => Cellodextrin. Cellulose + H2O <=> Cellulose + Cellodextrin (R11307, EC 3.2.1.4). Catalysed by endoglucanase: Alfi_1086, Alfi_1589.
- Cellodextrin => Cellobiose + D-Glucose. Cellodextrin + (n-2) H2O <=> (n-2) D-Glucose + Cellobiose (R02887, EC 3.2.1.21). Catalysed by beta-glucosidase: Alfi_0076, Alfi_1072, Alfi_1075, Alfi_1076, Alfi_1590, Alfi_1610, Alfi_2660.
- Cellodextrin <=> Cellobiose (R11308, EC 3.2.1.4). Catalysed by endoglucanase: Alfi_1086, Alfi_1589.
- Starch => D-Glucose. Starch + H2O <=> D-Glucose + Starch (R01790, EC 3.2.1.3). Catalysed by glucan 1,4-alpha-glucosidase: Alfi_1931.
- Starch <=> Dextrin + Maltose (R02112, EC 3.2.1.1). Catalysed by alpha-amylase: Alfi_1768, Alfi_1934; alpha-amylase: Alfi_1240.
- Maltose => D-Glucose. Maltose + H2O <=> 2 D-Glucose (R00028, EC 3.2.1.20). Catalysed by alpha-glucosidase: Alfi_0419, Alfi_1079, Alfi_1673, Alfi_2092, Alfi_2463.
- Maltose => D-Glucose + Amylose. Amylose + n D-Glucose <=> n Maltose (R05196, EC 2.4.1.25). Catalysed by 4-alpha-glucanotransferase: Alfi_1942, Alfi_2354.
- Dextrin => D-Glucose. Dextrin + H2O <=> D-Glucose + Dextrin (R01791, EC 3.2.1.3). Catalysed by glucan 1,4-alpha-glucosidase: Alfi_1931.
- Maltodextrin => Maltose. Maltodextrin + H2O <=> Maltose (R11262, EC 3.2.1.1). Catalysed by alpha-amylase: Alfi_1768, Alfi_1934; alpha-amylase: Alfi_1240.
- Sucrose => D-Glucose + D-Fructose. Sucrose + H2O <=> D-Fructose + D-Glucose (R00801, EC 3.2.1.20). Catalysed by alpha-glucosidase: Alfi_0419, Alfi_1079, Alfi_1673, Alfi_2092, Alfi_2463.
- D-Fructose => D-Fructose 6-phosphate. ATP + D-Fructose <=> ADP + D-Fructose 6-phosphate (R00760, EC 2.7.1.4). Catalysed by fructokinase: Alfi_2407.
- beta-D-Glucoside => D-Glucose. beta-D-Glucoside + H2O <=> D-Glucose + ROH (R03527, EC 3.2.1.21). Catalysed by beta-glucosidase: Alfi_0076, Alfi_1072, Alfi_1075, Alfi_1076, Alfi_1590, Alfi_1610, Alfi_2660.

[Modules complete in this genome]
- Glycogen degradation, glycogen => glucose-6P (M00855)
